FMN biosynthesis in Dictyobacter alpinus

Class: Cofactor biosynthesis. Proteins placed by automatic annotation (unreviewed entries).

Sub-pathway: FMN from riboflavin (ATP route)
Step 1 of 1: riboflavin kinase (EC 2.7.1.26); FAD synthase (EC 2.7.7.2). Genes: KDA_32560 (A0A402B8Y4)
  riboflavin + ATP = FMN + ADP + H(+) [RHEA:14357]
  FMN + ATP + H(+) = FAD + diphosphate [RHEA:17237]
